Organism: Homo sapiens
Evidence: text mining, prediction, high-throughput screens or automatic expansion of pathway diagrams; not curated as such by hand

Text-mined or predicted regulation:
1. Transcription factors without a cited paper, each regulates transcription of [this gene product]: CEBPA, CTCF, E2F1, ESR1, FOXA1, GATA2, GATA3, HNF4A, STAT1, TFAP2C [PAZAR, DoRothEA confidence D]

Intercellular roles and location: transmembrane, transmembrane predicted

Target: SPATA9
Identifier: Q9BWV2
Protein name: Spermatogenesis-associated protein 9